Pathway: Lipopolysaccharide biosynthesis - Musicola paradisiaca
KEGG pathway dda00540
Organism: Musicola paradisiaca (Prokaryotes > Bacteria > Enterobacteria > Musicola)
Genes are placed on KEGG's reference pathway by orthology. The organism may not use every step.
Class: Metabolism > Glycan biosynthesis and metabolism

## KDO2-lipid A biosynthesis, Raetz pathway, LpxL-LpxM type (module M00060, complete in this genome)
(1) UDP-N-acetyl-alpha-D-glucosamine => UDP-3-O-(3-hydroxytetradecanoyl)-N-acetylglucosamine. (3R)-3-Hydroxytetradecanoyl-[acyl-carrier protein] + UDP-N-acetyl-alpha-D-glucosamine <=> Acyl-carrier protein + UDP-3-O-(3-hydroxytetradecanoyl)-N-acetylglucosamine (R04567, EC 2.3.1.129). Catalysed by UDP-N-acetylglucosamine acyltransferase: Dd703_2968.
(2) UDP-3-O-(3-hydroxytetradecanoyl)-N-acetylglucosamine => UDP-3-O-(3-hydroxytetradecanoyl)-D-glucosamine. UDP-3-O-(3-hydroxytetradecanoyl)-N-acetylglucosamine + H2O <=> UDP-3-O-(3-hydroxytetradecanoyl)-D-glucosamine + Acetate (R04587, EC 3.5.1.108). Catalysed by UDP-3-O-[3-hydroxymyristoyl] N-acetylglucosamine deacetylase: Dd703_0654.
(3) UDP-3-O-(3-hydroxytetradecanoyl)-D-glucosamine => UDP-2,3-bis(3-hydroxytetradecanoyl)glucosamine. UDP-3-O-(3-hydroxytetradecanoyl)-D-glucosamine + (3R)-3-Hydroxytetradecanoyl-[acyl-carrier protein] <=> UDP-2,3-bis(3-hydroxytetradecanoyl)glucosamine + Acyl-carrier protein (R04550, EC 2.3.1.191). Catalysed by UDP-3-O-[3-hydroxymyristoyl] glucosamine N-acyltransferase: Dd703_2970.
(4) UDP-2,3-bis(3-hydroxytetradecanoyl)glucosamine => Lipid X. UDP-2,3-bis(3-hydroxytetradecanoyl)glucosamine + H2O <=> UMP + Lipid X (R04549, EC 3.6.1.54). Catalysed by UDP-2,3-diacylglucosamine hydrolase: Dd703_2663.
(5) UDP-2,3-bis(3-hydroxytetradecanoyl)glucosamine + Lipid X => Lipid A disaccharide. UDP-2,3-bis(3-hydroxytetradecanoyl)glucosamine + Lipid X <=> UDP + Lipid A disaccharide (R04606, EC 2.4.1.182). Catalysed by lipid-A-disaccharide synthase: Dd703_2967.
(6) Lipid A disaccharide => 2,3,2'3'-Tetrakis(3-hydroxytetradecanoyl)-D-glucosaminyl-1,6-beta-D-glucosamine 1,4'-bisphosphate. ATP + Lipid A disaccharide <=> ADP + 2,3,2'3'-Tetrakis(3-hydroxytetradecanoyl)-D-glucosaminyl-1,6-beta-D-glucosamine 1,4'-bisphosphate (R04657, EC 2.7.1.130). Catalysed by tetraacyldisaccharide 4'-kinase: Dd703_2207.
(7) 2,3,2'3'-Tetrakis(3-hydroxytetradecanoyl)-D-glucosaminyl-1,6-beta-D-glucosamine 1,4'-bisphosphate => 3-Deoxy-D-manno-octulosonyl-lipid IV(A). 2,3,2'3'-Tetrakis(3-hydroxytetradecanoyl)-D-glucosaminyl-1,6-beta-D-glucosamine 1,4'-bisphosphate + CMP-3-deoxy-D-manno-octulosonate <=> 3-Deoxy-D-manno-octulosonyl-lipid IV(A) + CMP (R04658, EC 2.4.99.12). Catalysed by 3-deoxy-D-manno-octulosonic-acid transferase: Dd703_0165.
(8) 3-Deoxy-D-manno-octulosonyl-lipid IV(A) => KDO2-lipid IVA. 3-Deoxy-D-manno-octulosonyl-lipid IV(A) + CMP-3-deoxy-D-manno-octulosonate <=> KDO2-lipid IVA + CMP (R05074, EC 2.4.99.13). Catalysed by 3-deoxy-D-manno-octulosonic-acid transferase: Dd703_0165.
(9) KDO2-lipid IVA => Lauroyl-KDO2-lipid IV(A). Reaction R05146. No gene is listed for this step.
(10) Lauroyl-KDO2-lipid IV(A) => KDO2-lipid A. Reaction R05075. No gene is listed for this step.

## Further reactions
- Undecaprenyl phosphate alpha-L-Ara4N + 2,3,2'3'-Tetrakis(3-hydroxytetradecanoyl)-D-glucosaminyl-1,6-beta-D-glucosamine 1,4'-bisphosphate => Lipid IIA. Undecaprenyl phosphate alpha-L-Ara4N + 2,3,2'3'-Tetrakis(3-hydroxytetradecanoyl)-D-glucosaminyl-1,6-beta-D-glucosamine 1,4'-bisphosphate <=> Lipid IIA + di-trans,poly-cis-Undecaprenyl phosphate (R09773, EC 2.4.2.43). Catalysed by 4-amino-4-deoxy-L-arabinose transferase: Dd703_4019.
- Undecaprenyl phosphate alpha-L-Ara4N + Lipid IVB => Lipid IIB. Undecaprenyl phosphate alpha-L-Ara4N + Lipid IVB <=> Lipid IIB + di-trans,poly-cis-Undecaprenyl phosphate (R12207, EC 2.4.2.43). Catalysed by 4-amino-4-deoxy-L-arabinose transferase: Dd703_4019.
- Undecaprenyl phosphate alpha-L-Ara4N + KDO2-lipid A => alpha-Kdo-(2->4)-alpha-Kdo-(2->6)-[4-P-L-Ara4N]-lipid A. KDO2-lipid A + Undecaprenyl phosphate alpha-L-Ara4N <=> alpha-Kdo-(2->4)-alpha-Kdo-(2->6)-[4-P-L-Ara4N]-lipid A + di-trans,poly-cis-Undecaprenyl phosphate (R09781, EC 2.4.2.43). Catalysed by 4-amino-4-deoxy-L-arabinose transferase: Dd703_4019.
- KDO2-lipid A => KDO2-lipid A 1-diphosphate. di-trans,poly-cis-Undecaprenyl diphosphate + KDO2-lipid A <=> di-trans,poly-cis-Undecaprenyl phosphate + KDO2-lipid A 1-diphosphate (R11186, EC 2.7.4.29). Catalysed by Kdo2-lipid A phosphotransferase: Dd703_2334.
- 3-Deoxy-D-manno-octulosonyl-lipid IV(A) + CMP-3-deoxy-D-manno-octulosonate <=> Di[3-deoxy-D-manno-octulosonyl]-lipid IV(A) + CMP (R06285, EC 2.4.99.13). Catalysed by 3-deoxy-D-manno-octulosonic-acid transferase: Dd703_0165.

## Other genes on the map
- Dd703_1572: lipid
- Dd703_2140: lipid
- Dd703_0182: Antimicrobial peptide resistance and lipid
- Dd703_2121: lipid
- Dd703_0171: lipopolysaccharide heptosyltransferase I [K02841; EC 2.4.99.23]
- Dd703_0172: lipopolysaccharide heptosyltransferase II [K02843; EC 2.4.99.24]
- Dd703_0170: lipopolysaccharide heptosyltransferase III [K02849; EC 2.4.99.25]
- Dd703_0169: glycosyl transferase group 1 [K02844; EC 2.4.1.-]

## Modules complete in this genome
- KDO2-lipid A biosynthesis, Raetz pathway, LpxL-LpxM type (M00060)
